Organism: Methylobacterium mesophilicum SR1.6/6. Proteins placed by automatic annotation (unreviewed entries).

Sub-pathway: 2,5-dioxopentanoate from D-glucarate
Step 1 of 2: glucarate dehydratase (EC 4.2.1.40). Genes: gudD (MMSR116_27335, A0A6B9FTL6)
  D-glucarate = 5-dehydro-4-deoxy-D-glucarate + H2O [RHEA:14573]
Step 2 of 2: 5-dehydro-4-deoxyglucarate dehydratase (EC 4.2.1.41). Genes: kdgD (MMSR116_27325, A0A6B9FRZ6)
  5-dehydro-4-deoxy-D-glucarate + H(+) = 2,5-dioxopentanoate + CO2 + H2O [RHEA:24608]

Pathway: D-glucarate degradation (carbohydrate acid metabolism) in Methylobacterium mesophilicum SR1.6/6.
